A KEGG organism pathway
Organism: Porifericola rhodea (Prokaryotes > Bacteria > Bacteroidota > Porifericola)
Genes are placed on KEGG's reference pathway by orthology. The organism may not use every step.

Reactions:
  Penicillin => 6-Aminopenicillanate. Penicillin + H2O <=> Carboxylate + 6-Aminopenicillanate (R02170, EC 3.5.1.11). Catalysed by penicillin G amidase: PZB74_18350.
  Penicillin => Penicilloic acid. Penicillin + H2O <=> Penicilloic acid (R06363, EC 3.5.2.6). Catalysed by beta-lactamase class A: bla (PZB74_01980), PZB74_06285, PZB74_18805.

This pathway is Penicillin and cephalosporin biosynthesis - Porifericola rhodea.
KEGG pathway prho00311
Class: Metabolism > Biosynthesis of other secondary metabolites

Penicillins (Penams) and cephalosporins (cephems) are beta-lactam antibiotics containing 6-aminopenicillanate (6-APA) and 7-aminocephalosporanate (7-ACA) nuclei, respectively. 6-APA and 7-ACA are key intermediates for a variety of semisynthetic penicillin and cephalosporin derivatives. Penicillins are produced only by fungi, while cephalosporins (including cephamycins) are produced by fungi and bacteria. Both antibiotics are synthesized from L-2-aminoadipate, L-cysteine and L-valine through a common pathway. It starts with the condensation of these three amino acids by the non-ribosomal peptide synthetase to form the tripeptide delta-(L-2-aminoadipyl)-L-cysteinyl-D-valine (ACV). The linear ACV tripeptide is then converted to bicyclic isopenicillin N by isopenicillin N synthase, in which the beta-lactam ring is formed. Isopenicillin N is the branch point of penicillin and cephalosporin pathways.
